Organism: Trichoderma virens Gv29-8. Proteins placed by automatic annotation (unreviewed entries).

Sub-pathway: L-cysteine from L-homocysteine and L-serine
Step 1 of 2: cystathionine beta-synthase (EC 4.2.1.22). Genes: TRIVIDRAFT_81462 (G9MWH7)
  L-homocysteine + L-serine = L,L-cystathionine + H2O [RHEA:10112]

Pathway: L-cysteine biosynthesis (amino-acid biosynthesis) in Trichoderma virens Gv29-8.
